# Streptomycin biosynthesis - Deinococcus taeanensis
KEGG pathway dtae00521
Organism: Deinococcus taeanensis (Prokaryotes > Bacteria > Deinococcota > Deinococcus)
The steps and any description are KEGG's general ones. This genome's genes are matched to them by orthology.
Class: Metabolism > Biosynthesis of other secondary metabolites

Streptomycin is an aminocyclitol-aminoglycoside antibiotic produced by Streptomyces griseus. Streptomycin consists of aminocyclitol (streptidine), 6-deoxyhexose (streptose), and N-methyl-L-glucosamine moieties, which are formed by independent biosynthetic pathways. All of the moieties are derived from D-glucose. The streptidine moiety is synthesized via myo-inositol, which is then oxidized at C-1 and transaminated to give scyllo-inosamine. After phosphorylation, the compound is transamidinated by arginine. The same procedure is repeated at the C-3 position. The streptose moiety is made from D-glucose via a dTDP-glucose pathway. The exact biosynthetic route for the N-methyl-L-glucosamine moiety is unknown, though the biosynthetic gene cluster have been proposed.

## dTDP-L-Rha biosynthesis, Glc-1P => dTDP-L-Rha (module M00793, partly present)
1) D-Glucose 1-phosphate => dTDP-glucose. dTTP + D-Glucose 1-phosphate <=> Diphosphate + dTDP-glucose (R02328, EC 2.7.7.24). Catalysed by glucose-1-phosphate thymidylyltransferase: LAJ19_00240, LAJ19_02240.
2) dTDP-glucose => dTDP-4-oxo-6-deoxy-D-glucose. Reaction R06513. No gene is listed for this step.
3) dTDP-4-oxo-6-deoxy-D-glucose <=> dTDP-4-dehydro-beta-L-rhamnose (R06514, EC 5.1.3.13). Catalysed by dTDP-4-dehydrorhamnose 3,5-epimerase: rfbC (LAJ19_14270).
4) dTDP-4-dehydro-beta-L-rhamnose => dTDP-L-rhamnose. dTDP-L-rhamnose + NADP+ <=> dTDP-4-dehydro-beta-L-rhamnose + NADPH + H+ (R02777, EC 1.1.1.133). Catalysed by dTDP-4-dehydrorhamnose reductase: LAJ19_00365, LAJ19_17935.

## Further reactions
D-Glucose 1-phosphate <=> D-Glucose 6-phosphate (R08639, EC 5.4.2.2). Catalysed by phosphoglucomutase: pgm (LAJ19_10605).
1D-myo-Inositol 3-phosphate => myo-Inositol. 1D-myo-Inositol 3-phosphate + H2O <=> myo-Inositol + Orthophosphate (R01187, EC 3.1.3.25). Catalysed by myo-inositol-1(or 4)-monophosphatase: LAJ19_08810.
D-Glucose => D-Glucose 6-phosphate. ATP + D-Glucose <=> ADP + D-Glucose 6-phosphate (R00299, EC 2.7.1.2). Catalysed by glucokinase: LAJ19_12550, LAJ19_13825, LAJ19_17645.
